Ligand: Igf1
Organism: Rattus norvegicus
Protein name: Insulin-like growth factor 1

Receptors in cell-cell communication lists:
- Igf1r (Insulin-like growth factor 1 receptor): listed by ConnectomeDB2025; inferred from the human pair; PMID 1852007
- Itga6: listed by ConnectomeDB2025; inferred from the human pair; PMID 22351760
- Itgav: listed by ConnectomeDB2025; inferred from the human pair; PMID 19578119
- Itgb3 (Integrin beta-3): listed by ConnectomeDB2025; inferred from the human pair; PMID 19578119
- Itgb4 (Integrin beta-4): listed by ConnectomeDB2025; inferred from the human pair; PMID 22351760